External stimuli response > pathogen > pattern-triggered immunity (PTI) network > fungal elicitor response > CERK1-LYK5 chitin receptor complex > component CERK1
Olea europaea, MapMan bin assignment (PLAZA 5.0)

Identifier: 26.9.1.2.1.2
Parent bin: External stimuli response > pathogen > pattern-triggered immunity (PTI) network > fungal elicitor response > CERK1-LYK5 chitin receptor complex

Genes assigned to this bin (2):
- Oeu036558.1
- Oeu041263.1
